MapMan bin: Protein biosynthesis > organelle machinery > mitochondrial ribosome > small ribosomal subunit proteome > component mtRPS19
Species: Trifolium pratense
Database: MapMan bin assignment (PLAZA 5.0)
Identifier: 17.7.1.2.17
Parent bin: Protein biosynthesis > organelle machinery > mitochondrial ribosome > small ribosomal subunit proteome

Genes assigned to this bin (2):
- TPR.G25660
- TPR.G34443
